Tetrahydrobiopterin biosynthesis in Alligator sinensis

Class: Cofactor biosynthesis. Proteins placed by automatic annotation (unreviewed entries).

Other members. Genes: LOC102370641 (A0A1U7RNW2), PTS (A0A1U7RZQ1)
